One subsystem of Minicystis-rosea (paromita98/RECONSTRUCTION-OF-GENOME-SCALE-METABOLIC-MODEL), a genome-scale metabolic model of Minicystis rosea: 11 reactions.

reaction | equation | compartment | EC | gene rule | PMID
Cholate:CoA ligase (AMP-forming) | ATP + CoA + Cholate => AMP + PPi + Choloyl-CoA | cytosol | 6.2.1.7, 6.2.1.29 | - | -
Chenodeoxycholate:CoA ligase (AMP-forming) | ATP + CoA + Chenodiol => AMP + PPi + Chenodeoxycholoyl-CoA | cytosol | 6.2.1.7, 6.2.1.29 | - | -
3alpha-Hydroxy-5beta-cholanate:NAD+ oxidoreductase | NAD + Lithocholate <=> H+ + NADH + 3-Oxo-5beta-cholanate | cytosol | 1.1.1.52 | - | -
3alpha,7alpha-Dihydroxy-5beta-cholestanate:CoA ligase (AMP-forming) | ATP + CoA + 3alpha,7alpha-Dihydroxy-5beta-cholestanate => AMP + PPi + 3alpha,7alpha-Dihydroxy-5beta-cholestanoyl-CoA | cytosol | 6.2.1.7, 6.2.1.29 | - | -
3alpha,7alpha,12alpha-Trihydroxy-5beta-cholestanate:CoA ligase (AMP-forming) | ATP + CoA + 3alpha,7alpha,12alpha-Trihydroxy-5beta-cholestanate => AMP + PPi + 3alpha,7alpha,12alpha-Trihydroxy-5beta-cholestanoyl-CoA | cytosol | 6.2.1.7, 6.2.1.29 | - | -
3alpha,7alpha-dihydroxy-5beta-cholestanate:CoA ligase (AMP-forming) | 3 H+ + ATP + CoA + 3alpha,7alpha-Dihydroxy-5beta-cholestanate => AMP + PPi + (25R)-3alpha,7alpha-Dihydroxy-5beta-cholestanoyl-CoA | cytosol | 6.2.1.7, 6.2.1.29 | - | -
3alpha,7alpha,12alpha-trihydroxy-5beta-cholestanoate:CoA ligase(AMP-forming) | ATP + CoA + 3alpha,7alpha,12alpha-Trihydroxy-5beta-cholestanate => AMP + PPi + (25R)-3alpha,7alpha,12alpha-Trihydroxy-5beta-cholestan-26-oyl-CoA | cytosol | 6.2.1.7, 6.2.1.29 | - | -
3alpha,7alpha,12alpha-Trihydroxy-5beta-cholestanate:CoA ligase (AMP-forming) | 3 H+ + ATP + CoA + 3alpha,7alpha,12alpha-Trihydroxy-5beta-cholestanate => AMP + PPi + (25S)-3alpha,7alpha,12alpha-Trihydroxy-5beta-cholestan-26-oyl-CoA | cytosol | 6.2.1.7, 6.2.1.29 | - | -
3,7,12-trioxo-5beta-cholanate dehydrogenase | NAD + Cholate <=> H+ + NADH + (5beta,7alpha,12alpha)-7,12-dihydroxy-3-oxocholan-24-oate | cytosol | 1.1.1.52 | - | -
3alpha-hydroxycholanate dehydrogenase (NAD+) utilizing DCA | NAD + Deoxycholate <=> H+ + NADH + (5beta,12alpha)-12-hydroxy-3-oxocholan-24-oate | cytosol | 1.1.1.52 | - | -
3-alpha hydroxysteroid dehydrogenase, NAD+ dependent | NAD [cytosol] + Cholate [extracellular space] <=> H+ [cytosol] + NADH [cytosol] + (5beta,7alpha,12alpha)-7,12-dihydroxy-3-oxocholan-24-oate [extracellular space] | several | 1.1.1.52 | - | -

Subsystem: bile acid 7beta-dehydroxylation